L-threonine biosynthesis in Weissella minor

Class: Amino-acid biosynthesis. Proteins placed by automatic annotation (unreviewed entries).

Sub-pathway: L-threonine from L-aspartate
Step 1 of 5: aspartate kinase (EC 2.7.2.4). Genes: IV67_GL000427 (A0A0R2JNF8)
  L-aspartate + ATP = 4-phospho-L-aspartate + ADP [RHEA:23776]
Step 2 of 5: aspartate-semialdehyde dehydrogenase (EC 1.2.1.11). Genes: asd (IV67_GL000434, A0A0R2JPW8)
  L-aspartate 4-semialdehyde + phosphate + NADP(+) = 4-phospho-L-aspartate + NADPH + H(+) [RHEA:24284]
